Pathway: Glyoxylate and dicarboxylate metabolism - Mycolicibacterium thermoresistibile
KEGG pathway mthn00630
Organism: Mycolicibacterium thermoresistibile (Prokaryotes > Bacteria > Actinomycetota > Mycolicibacterium)
Derived from the reference map by orthology, which does not show that the pathway is active here.
Class: Metabolism > Carbohydrate metabolism

Propanoyl-CoA metabolism, propanoyl-CoA => succinyl-CoA (module M00741, complete in this genome):
Step 1: Propanoyl-CoA => (S)-Methylmalonyl-CoA. ATP + Propanoyl-CoA + HCO3- <=> ADP + Orthophosphate + (S)-Methylmalonyl-CoA (R01859, EC 6.4.1.3). Catalysed by acetyl-CoA/propionyl-CoA/long-chain acyl-CoA carboxylase, biotin carboxylase, biotin carboxyl carrier protein: accC_2 (4412656_01168); acetyl-CoA/propionyl-CoA carboxylase carboxyl transferase subunit: accD6 (4412656_01784); propionyl-CoA/long-chain acyl-CoA carboxylase carboxyl transferase subunit: accD5_1 (4412656_01173); acyl-CoA carboxylase epsilon subunit: 4412656_01172.
Step 2: (S)-Methylmalonyl-CoA => (R)-Methylmalonyl-CoA. (R)-Methylmalonyl-CoA <=> (S)-Methylmalonyl-CoA (R02765, EC 5.1.99.1). Catalysed by methylmalonyl-CoA/ethylmalonyl-CoA epimerase: 4412656_03155.
Step 3: (R)-Methylmalonyl-CoA <=> Succinyl-CoA (R00833, EC 5.4.99.2). Catalysed by methylmalonyl-CoA mutase: mutA (4412656_01976), mutB (4412656_01977); methylmalonyl-CoA mutase, N-terminal domain: scpA_3 (4412656_03122); methylmalonyl-CoA mutase, C-terminal domain: scpA_2 (4412656_03121).

Glyoxylate cycle (module M00012, partly present):
Step 1: Acetyl-CoA + Oxaloacetate <=> Citrate. Citrate + CoA <=> Acetyl-CoA + H2O + Oxaloacetate (R00351, EC 2.3.3.1). Catalysed by citrate synthase: gltA2 (4412656_03858), citA (4412656_03861).
Step 2: Citrate <=> cis-Aconitate. Citrate <=> cis-Aconitate + H2O (R01325, EC 4.2.1.3). Catalysed by aconitate hydratase A / 2-methylisocitrate dehydratase: acnA (4412656_02442).
Step 3: cis-Aconitate <=> Isocitrate. Isocitrate <=> cis-Aconitate + H2O (R01900, EC 4.2.1.3). Catalysed by aconitate hydratase A / 2-methylisocitrate dehydratase: acnA.
Step 4: Isocitrate => Glyoxylate. Isocitrate <=> Succinate + Glyoxylate (R00479, EC 4.1.3.1). Catalysed by isocitrate/methylisocitrate lyase: aceA (4412656_00565), icl (4412656_02358).
Step 5: Acetyl-CoA + Glyoxylate <=> (S)-Malate. (S)-Malate + CoA <=> Acetyl-CoA + H2O + Glyoxylate (R00472, EC 2.3.3.9). Catalysed by malate synthase: glcB (4412656_02251).
Step 6: (S)-Malate <=> Oxaloacetate. Reaction R00342. No gene is listed for this step.

Further reactions:
- Acetyl-CoA => Acetoacetyl-CoA. 2 Acetyl-CoA <=> CoA + Acetoacetyl-CoA (R00238, EC 2.3.1.9). Catalysed by acetyl-CoA C-acetyltransferase: fadI (4412656_00259), 4412656_00401, 4412656_00403, thlA_1 (4412656_01414), phbA (4412656_01426), 4412656_02282, pcaF_1 (4412656_03009), thlA_2 (4412656_03112), 4412656_03154, pcaF_2 (4412656_03199), pcaF_3 (4412656_03246), pcaF_4 (4412656_03468), 4412656_03500, thlA_3 (4412656_03587), 4412656_03772, fadA_4 (4412656_03895), 4412656_04040.
- (2S)-Ethylmalonyl-CoA <=> (2R)-Ethylmalonyl-CoA (R09979, EC 5.1.99.1). Catalysed by methylmalonyl-CoA/ethylmalonyl-CoA epimerase: 4412656_03155.
- 2-Phosphoglycolate => Glycolate. 2-Phosphoglycolate + H2O <=> Glycolate + Orthophosphate (R01334, EC 3.1.3.18). Catalysed by phosphoglycolate phosphatase: gph (4412656_00700), 4412656_01798.
- Glycolate + Oxygen <=> Glyoxylate + Hydrogen peroxide (R00475, EC 1.1.3.15). Catalysed by glycolate dehydrogenase FAD-linked subunit: 4412656_03320.
- Hydrogen peroxide => Oxygen. 2 Hydrogen peroxide <=> Oxygen + 2 H2O (R00009, EC 1.11.1.6). Catalysed by catalase: katA (4412656_04312), katE (4412656_04451).
- Glycine => L-Serine. 5,10-Methylenetetrahydrofolate + Glycine + H2O <=> Tetrahydrofolate + L-Serine (R00945, EC 2.1.2.1). Catalysed by glycine hydroxymethyltransferase: glyA (4412656_03567).
- Glycine => Ammonia. Glycine + Tetrahydrofolate + NAD+ <=> 5,10-Methylenetetrahydrofolate + Ammonia + CO2 + NADH + H+ (R01221, EC 1.4.1.27). Catalysed by glycine cleavage system P protein (glycine dehydrogenase): gcvP (4412656_02248); dihydrolipoyl dehydrogenase: lpd (4412656_00559); glycine cleavage system T protein (aminomethyltransferase): gcvT (4412656_01827); glycine cleavage system H protein: gcvH (4412656_02243).
- 2-Oxoglutarate + Glyoxylate => 2-Hydroxy-3-oxoadipate. 2-Hydroxy-3-oxoadipate + CO2 <=> 2-Oxoglutarate + Glyoxylate (R00474, EC 2.2.1.5). Catalysed by multifunctional 2-oxoglutarate metabolism enzyme: kgd (4412656_03355).
- Glycolate => Glyoxylate. Glycolate + Acceptor <=> Glyoxylate + Reduced acceptor (R00476, EC 1.1.99.14). Catalysed by glycolate dehydrogenase FAD-linked subunit: 4412656_03320.
- L-Glutamate => L-Glutamine. ATP + L-Glutamate + Ammonia <=> ADP + Orthophosphate + L-Glutamine (R00253, EC 6.3.1.2). Catalysed by glutamine synthetase: glnA_1 (4412656_01811), glnA_2 (4412656_01817).
- D-Glycerate => 2-Phospho-D-glycerate. D-Glycerate + ATP <=> 2-Phospho-D-glycerate + ADP (R08572, EC 2.7.1.165). Catalysed by glycerate 2-kinase: glxK (4412656_01833).
- Acetate => Acetyl-CoA. ATP + Acetate + CoA <=> AMP + Diphosphate + Acetyl-CoA (R00235, EC 6.2.1.1). Catalysed by acetyl-CoA synthetase: acs (4412656_04267).
- N-Formylderivatives => Formate. 10-Formyltetrahydrofolate + H2O <=> Formate + Tetrahydrofolate (R00944, EC 3.5.1.10). Catalysed by formyltetrahydrofolate deformylase: purU (4412656_00256).

Compounds on the reference map, across all species:
Oxygen; CO2; Ammonia; Pyruvate; Acetyl-CoA; L-Glutamate; 2-Oxoglutarate; Hydrogen peroxide; Acetate; Oxaloacetate; Glycine; Succinate; Glyoxylate; L-Aspartate; Formate; L-Glutamine; L-Serine; Succinyl-CoA; Propanoyl-CoA; Glycerone phosphate; Butanoyl-CoA; (S)-Malate; Citrate; Glycolate; Hydroxypyruvate; 3-Phospho-D-glycerate; Oxalate; D-Glycerate; Glycolaldehyde; Isocitrate; Oxalyl-CoA; Acetoacetyl-CoA; cis-Aconitate; meso-Tartaric acid; 2-Phospho-D-glycerate; (S)-Methylmalonyl-CoA; Formyl-CoA; Crotonoyl-CoA; Pentanoyl-CoA; (R,R)-Tartaric acid; Dihydroxyfumarate; 2-Phosphoglycolate; 4-Hydroxy-2-oxoglutarate; 2-Hydroxy-3-oxopropanoate; D-Ribulose 1,5-bisphosphate; (R)-Methylmalonyl-CoA; Ethylene glycol; Mesaconate; 3-Ethylmalate; 3-Oxalomalate; 3-Propylmalate; Formyl phosphate; 2-Hydroxy-3-oxoadipate; 2-Hydroxy-3-oxosuccinate; trans-2,3-Epoxysuccinate; (R)-3-Hydroxybutanoyl-CoA; L-threo-3-Methylaspartate; L-Malyl-CoA; Iminoaspartate; L-erythro-3-Methylmalyl-CoA; 2-Methylfumaryl-CoA; N-Formylderivatives; (2S)-Ethylmalonyl-CoA; (2S)-Methylsuccinyl-CoA; D-erythro-3-Hydroxyaspartate; (2R)-Ethylmalonyl-CoA; D-Ribulose 1-phosphate

Modules complete in this genome:
- Propanoyl-CoA metabolism, propanoyl-CoA => succinyl-CoA (M00741)
- Glycine cleavage system (M00621)

Related pathways:
- Glycolysis / Gluconeogenesis; Citrate cycle (TCA cycle); Pentose phosphate pathway; Ascorbate and aldarate metabolism; Fatty acid degradation; Purine metabolism; Alanine, aspartate and glutamate metabolism; Glycine, serine and threonine metabolism; Cysteine and methionine metabolism; Pyruvate metabolism; Carbon fixation by Calvin cycle; Vitamin B6 metabolism; Nitrogen metabolism
